Glycine biosynthesis in Ochrobactrum quorumnocens

Class: Amino-acid biosynthesis. Proteins placed by automatic annotation (unreviewed entries).

Sub-pathway: glycine from L-serine
Step 1 of 1: glycine hydroxymethyltransferase (EC 2.1.2.1). Genes: glyA (F3W84_21215, A0A248UI68)
  (6R)-5,10-methylene-5,6,7,8-tetrahydrofolate + glycine + H2O = (6S)-5,6,7,8-tetrahydrofolate + L-serine [RHEA:15481]
